MapMan bin: Lipid metabolism > lipid trafficking > acyl-CoA-binding protein activities > acyl-CoA-binding protein (ACBP4/5)
Species: Chenopodium quinoa
Database: MapMan bin assignment (MapMan store resource 546)
Identifier: 5.7.1.2
Parent bin: Lipid metabolism > lipid trafficking > acyl-CoA-binding protein activities

Genes assigned to this bin (2):
- aur62000789-ra
- aur62005178-ra
